Riboflavin biosynthesis in Acidiluteibacter ferrifornacis

Class: Cofactor biosynthesis. Proteins placed by automatic annotation (unreviewed entries).

Sub-pathway: 2-hydroxy-3-oxobutyl phosphate from D-ribulose 5-phosphate
Step 1 of 1: 3,4-dihydroxy-2-butanone-4-phosphate synthase (EC 4.1.99.12); GTP cyclohydrolase II (EC 3.5.4.25). Genes: ribBA (GQN54_05620, A0A6N9NLZ3)
  D-ribulose 5-phosphate = (2S)-2-hydroxy-3-oxobutyl phosphate + formate + H(+) [RHEA:18457]
  GTP + 4 H2O = 2,5-diamino-6-hydroxy-4-(5-phosphoribosylamino)-pyrimidine + formate + 2 phosphate + 3 H(+) [RHEA:23704]

Sub-pathway: 5-amino-6-(D-ribitylamino)uracil from GTP
Step 2 of 4: diaminohydroxyphosphoribosylaminopyrimidine deaminase (EC 3.5.4.26); 5-amino-6-(5-phosphoribosylamino)uracil reductase (EC 1.1.1.193). Genes: ribD (GQN54_11690, A0A6N9NJC2)
  2,5-diamino-6-hydroxy-4-(5-phosphoribosylamino)-pyrimidine + H2O + H(+) = 5-amino-6-(5-phospho-D-ribosylamino)uracil + NH4(+) [RHEA:21868]
  5-amino-6-(5-phospho-D-ribitylamino)uracil + NADP(+) = 5-amino-6-(5-phospho-D-ribosylamino)uracil + NADPH + H(+) [RHEA:17845]

Sub-pathway: riboflavin from 2-hydroxy-3-oxobutyl phosphate and 5-amino-6-(D-ribitylamino)uracil
Step 1 of 2: 6,7-dimethyl-8-ribityllumazine synthase (EC 2.5.1.78). Genes: ribH (GQN54_05990, A0A6N9NIJ1)
  (2S)-2-hydroxy-3-oxobutyl phosphate + 5-amino-6-(D-ribitylamino)uracil = 6,7-dimethyl-8-(1-D-ribityl)lumazine + phosphate + 2 H2O + H(+) [RHEA:26152]
